Aminoacyl-tRNA biosynthesis - Streptomyces subrutilus
KEGG pathway ssub00970
Organism: Streptomyces subrutilus (Prokaryotes > Bacteria > Actinomycetota > Streptomyces)
Projected from a reference pathway through KEGG orthologs, so not all of it need apply to this organism.
Class: Genetic Information Processing > Translation

[Reactions]
L-Asparaginyl-tRNA(Asn) => L-Aspartyl-tRNA(Asn). L-Asparaginyl-tRNA(Asn) + L-Glutamate + Orthophosphate + ADP <=> L-Aspartyl-tRNA(Asn) + L-Glutamine + ATP + H2O (R04212, EC 6.3.5.6). Catalysed by aspartyl-tRNA(Asn)/glutamyl-tRNA(Gln) amidotransferase subunit A: gatA (CP968_10265); aspartyl-tRNA(Asn)/glutamyl-tRNA(Gln) amidotransferase subunit B: gatB (CP968_10255).
Glutaminyl-tRNA => L-Glutamyl-tRNA(Gln). Glutaminyl-tRNA + L-Glutamate + Orthophosphate + ADP <=> L-Glutamyl-tRNA(Gln) + L-Glutamine + ATP + H2O (R03905, EC 6.3.5.7). Catalysed by aspartyl-tRNA(Asn)/glutamyl-tRNA(Gln) amidotransferase subunit A: gatA; aspartyl-tRNA(Asn)/glutamyl-tRNA(Gln) amidotransferase subunit B: gatB.
L-Glutamate => L-Glutamyl-tRNA(Glu). tRNA(Glu) + L-Glutamate + ATP <=> L-Glutamyl-tRNA(Glu) + Diphosphate + AMP (R05578, EC 6.1.1.17). Catalysed by glutamyl-tRNA synthetase: CP968_10015, CP968_11195.

[Other genes on the map]
CP968_16915: tRNA-Ala [K14218]
CP968_19755: tRNA-Ala [K14218]
CP968_22270: tRNA-Ala [K14218]
CP968_22280: tRNA-Ala [K14218]
CP968_11050: tRNA-Arg [K14219]
CP968_17540: tRNA-Arg [K14219]
CP968_19415: tRNA-Arg [K14219]
CP968_21605: tRNA-Arg [K14219]
CP968_22680: tRNA-Asn [K14220]
CP968_22685: tRNA-Asn [K14220]
CP968_17935: tRNA-Asp [K14221]
CP968_17965: tRNA-Asp [K14221]
CP968_20700: tRNA-Cys [K14222]
CP968_26830: tRNA-Cys [K14222]
CP968_09990: tRNA-Gln [K14223]
CP968_10005: tRNA-Gln [K14223]
CP968_19945: tRNA-Gln [K14223]
CP968_09985: tRNA-Glu [K14224]
CP968_09995: tRNA-Glu [K14224]
CP968_10000: tRNA-Glu [K14224]
CP968_17970: tRNA-Glu [K14224]
CP968_15960: tRNA-Gly [K14225]
CP968_17830: tRNA-Gly [K14225]
CP968_17855: tRNA-Gly [K14225]
CP968_17860: tRNA-Gly [K14225]
CP968_22060: tRNA-Gly [K14225]
CP968_26835: tRNA-Gly [K14225]
CP968_08100: tRNA-His [K14226]
CP968_21315: tRNA-His [K14226]
CP968_16940: tRNA-Ile [K14227]
CP968_06750: tRNA-Leu [K14228]
CP968_16820: tRNA-Leu [K14228]
CP968_20095: tRNA-Leu [K14228]
CP968_20915: tRNA-Leu [K14228]
CP968_24770: tRNA-Leu [K14228]
CP968_26210: tRNA-Leu [K14228]
CP968_18000: tRNA-Lys [K14229]
CP968_21150: tRNA-Lys [K14229]
CP968_21180: tRNA-Lys [K14229]
CP968_21210: tRNA-Lys [K14229]
CP968_11795: tRNA-Met [K14230]
CP968_11805: tRNA-Met [K14230]
CP968_14270: tRNA-Met [K14230]
CP968_18005: tRNA-Met [K14230]
CP968_22690: tRNA-Met [K14230]
CP968_33435: tRNA-Met [K14230]
CP968_17960: tRNA-Phe [K14231]
CP968_06130: tRNA-Pro [K14232]
CP968_06280: tRNA-Pro [K14232]
CP968_15585: tRNA-Pro [K14232]
CP968_22065: tRNA-Pro [K14232]
CP968_17465: tRNA-Ser [K14233]
CP968_17535: tRNA-Ser [K14233]
CP968_17710: tRNA-Ser [K14233]
CP968_17795: tRNA-Ser [K14233]
CP968_09265: tRNA-Thr [K14234]
CP968_14275: tRNA-Thr [K14234]
CP968_15365: tRNA-Thr [K14234]
CP968_18535: tRNA-Thr [K14234]
CP968_14215: tRNA-Trp [K14235]
CP968_32635: tRNA-Trp [K14235]
CP968_14290: tRNA-Tyr [K14236]
CP968_23020: tRNA-Val [K14237]
CP968_26815: tRNA-Val [K14237]
CP968_26820: tRNA-Val [K14237]
CP968_26825: tRNA-Val [K14237]
CP968_26885: tRNA-Val [K14237]
CP968_26900: tRNA-Val [K14237]
CP968_10270: Asp-tRNA(Asn)/Glu-tRNA(Gln) amidotransferase GatCAB subunit
